EMBL GEMs Carnobacterium gallinarum DSM 4847 MT44: Purine and Pyrimidine Biosynthesis
Organism: Carnobacterium gallinarum DSM 4847 MT44
18 reactions and 19 genes.
The model file names no subsystems; reactions are grouped by the subsystem or pathway that their identifiers have in BiGG, VMH, KEGG or MetaCyc, so a group may be only a fragment of its pathway.

- L-Aspartate + GTP + IMP -> N6-(1,2-Dicarboxyethyl)-AMP + GDP + 2 H+ + Phosphate in the cytosol. Adenylosuccinate synthase (EC 6.3.4.4), encoded by WP_034561677.1.
- N6-(1,2-Dicarboxyethyl)-AMP <-> AMP + Fumarate in the cytosol. Adenylsuccinate lyase (EC 4.3.2.2), encoded by WP_034560201.1.
- (S)-2-[5-Amino-1-(5-phospho-D-ribosyl)imidazole-4-carboxamido]succinate <-> 5-Amino-1-(5-Phospho-D-ribosyl)imidazole-4-carboxamide + Fumarate in the cytosol. Adenylosuccinate lyase (EC 4.3.2.2), encoded by WP_034560201.1.
- 10-Formyltetrahydrofolate + 5-Amino-1-(5-Phospho-D-ribosyl)imidazole-4-carboxamide <-> 5-Formamido-1-(5-phospho-D-ribosyl)imidazole-4-carboxamide + 5,6,7,8-Tetrahydrofolate in the cytosol. Phosphoribosylaminoimidazolecarboxamide formyltransferase (EC 2.1.2.3), encoded by WP_034560177.1.
- 10-Formyltetrahydrofolate + N1-(5-Phospho-D-ribosyl)glycinamide <-> N2-Formyl-N1-(5-phospho-D-ribosyl)glycinamide + H+ + 5,6,7,8-Tetrahydrofolate in the cytosol. Phosphoribosylglycinamide formyltransferase (EC 2.1.2.2), encoded by WP_034560179.1.
- (S)-Dihydroorotate + Fumarate -> Orotate + Succinate in the cytosol. Fumarate dependent DHORD (EC 1.3.98.1), encoded by WP_034562021.1.
- Orotidine 5'-phosphate + Diphosphate <-> Orotate + 5-Phospho-alpha-D-ribose 1-diphosphate in the cytosol. Orotate phosphoribosyltransferase (EC 2.4.2.10), encoded by WP_034559837.1.
- L-Glutamine + H2O + 5-Phospho-alpha-D-ribose 1-diphosphate -> L-Glutamate + Diphosphate + 5-Phospho-beta-D-ribosylamine in the cytosol. Glutamine phosphoribosyldiphosphate amidotransferase (EC 2.4.2.14), encoded by WP_034560182.1.
- ATP + Glycine + 5-Phospho-beta-D-ribosylamine <-> ADP + N1-(5-Phospho-D-ribosyl)glycinamide + H+ + Phosphate in the cytosol. Phosphoribosylglycinamide synthase (EC 6.3.4.13), encoded by WP_034560175.1.
- L-Aspartate + Carbamoyl phosphate -> N-Carbamoyl-L-aspartate + H+ + Phosphate in the cytosol. Aspartate carbamoyltransferase (EC 2.1.3.2), encoded by WP_034559847.1.
- (S)-Dihydroorotate + H2O <-> N-Carbamoyl-L-aspartate + H+ in the cytosol. Dihydroorotase (EC 3.5.2.3), encoded by WP_034559844.1.
- ATP + L-Glutamine + H2O + UTP -> ADP + CTP + L-Glutamate + 2 H+ + Phosphate in the cytosol. CTP synthase (glutamine) (EC 6.3.4.2), encoded by WP_034563193.1.
- (S)-Dihydroorotate + O2 -> Hydrogen peroxide + Orotate in the cytosol. Dihydoorotic acid dehydrogenase  irreversible (EC 1.3.99.11), encoded by WP_034562021.1 or (WP_034559839.1 and WP_034559841.1).
- H2O + IMP + NAD+ -> H+ + NADH + Xanthosine 5'-phosphate in the cytosol. IMP dehydrogenase (EC 1.1.1.205), encoded by WP_034560237.1 or WP_034561859.1.
- ATP + L-Glutamine + H2O + Xanthosine 5'-phosphate -> AMP + L-Glutamate + GMP + 2 H+ + Diphosphate in the cytosol. GMP synthase (EC 6.3.5.2), encoded by WP_034565202.1.
- DATP + GMP <-> DADP + GDP in the cytosol. Guanylate kinase  GMPdATP (EC 2.7.4.8), encoded by WP_034559461.1.
- H+ + Orotidine 5'-phosphate -> CO2 + UMP in the cytosol. Orotidine-5'-phosphate decarboxylase (EC 4.1.1.23), encoded by WP_034559838.1.
- 5-amino-1-(5-phospho-D-ribosyl)imidazole-4-carboxylate + L-Aspartate + ATP -> (S)-2-[5-Amino-1-(5-phospho-D-ribosyl)imidazole-4-carboxamido]succinate + ADP + H+ + Phosphate in the cytosol. Phosphoribosylaminoimidazolesuccinocarboxamide synthase (EC 6.3.2.6), encoded by WP_034560193.1.

Genes: WP_034560201.1, WP_034561677.1, WP_034560177.1, WP_034559847.1, WP_034563193.1, WP_034562021.1, WP_034559839.1, WP_034559841.1, WP_034559844.1, WP_034560179.1, WP_034559461.1, WP_034560182.1, WP_034565202.1, WP_034560237.1, WP_034561859.1, WP_034559838.1, WP_034559837.1, WP_034560175.1, WP_034560193.1